Biotin biosynthesis in Nostoc punctiforme PCC 73102

Class: Cofactor biosynthesis. Proteins placed by automatic annotation (unreviewed entries).

Sub-pathway: biotin from 7,8-diaminononanoate
Step 1 of 2: dethiobiotin synthase (EC 6.3.3.3). Genes: bioD (Npun_R2372, B2J8G2)
  (7R,8S)-7,8-diammoniononanoate + CO2 + ATP = (4R,5S)-dethiobiotin + ADP + phosphate + 3 H(+) [RHEA:15805]
  (7R,8S)-8-amino-7-(carboxyamino)nonanoate + ATP = (4R,5S)-dethiobiotin + ADP + phosphate + H(+) [RHEA:63684]

Not placed at a step:
Member: 8-amino-7-oxononanoate carboxylating dehydrogenase (EC 2.6.1.121). Genes: bioU (Npun_F0114, B2J3I5)
  N(6)-[(2S,3R)-2-amino-8-carboxyoctan-3-yl]-L-lysyl-[protein] + CO2 + NAD(+) + H2O = (7R,8S)-8-amino-7-(carboxyamino)nonanoate + (S)-2-amino-6-oxohexanoyl-[protein] + NADH + 3 H(+) [RHEA:63676]
  (8S)-8-amino-7-oxononanoate + L-lysyl-[protein] + CO2 = (7R,8S)-8-amino-7-(carboxyamino)nonanoate + (S)-2-amino-6-oxohexanoyl-[protein] + 2 H(+) [RHEA:63660]
  (8S)-8-amino-7-oxononanoate + L-lysyl-[protein] + NADH + H(+) = N(6)-[(2S,3R)-2-amino-8-carboxyoctan-3-yl]-L-lysyl-[protein] + NAD(+) + H2O [RHEA:63672]
  N(6)-[(2S,3R)-2-amino-8-carboxyoctan-3-yl]-L-lysyl-[protein] + CO2 + NADP(+) + H2O = (7R,8S)-8-amino-7-(carboxyamino)nonanoate + (S)-2-amino-6-oxohexanoyl-[protein] + NADPH + 3 H(+) [RHEA:63668]
  (8S)-8-amino-7-oxononanoate + L-lysyl-[protein] + NADPH + H(+) = N(6)-[(2S,3R)-2-amino-8-carboxyoctan-3-yl]-L-lysyl-[protein] + NADP(+) + H2O [RHEA:63664]
